Pathway: Quorum sensing - Thermococcus sp. 2319x1
KEGG pathway thv02024
Organism: Thermococcus sp. 2319x1 (Prokaryotes > Archaea > Methanobacteriota > Thermococcus)
Derived from the reference map by orthology, which does not show that the pathway is active here.
Class: Cellular Processes > Cellular community - prokaryotes

Quorum sensing (QS) is a regulatory system that allows bacteria to share information about cell density and adjust gene expression accordingly. All QS bacteria produce and release chemical signal molecules called autoinducers (AIs) that increase in concentration as a function of cell density. The most commonly studied AIs belong to one of the following three categories: acylated homoserine lactones, also referred to as AI-1, used by Gram-negative bacteria; peptide signals, used by Gram-positive bacteria; and AI-2, used by both Gram-negative and Gram-positive bacteria. QS can be divided into at least 4 steps: production of AIs by the bacterial cell; release of AIs, either actively or passively, into the surrounding environment; recognition of AIs by specific receptors; and leading to changes in gene regulation once they exceed a threshold concentration. The processes controlled by QS include virulence, competence, conjugation, antibiotic production, motility, sporulation, and biofilm formation.

## Genes
* ADU37_CDS10280: Anthranilate synthase, aminase component [K01657; EC 4.1.3.27]
* ADU37_CDS10270: Anthranilate synthase, amidotransferase component [K01658; EC 4.1.3.27]
* ADU37_CDS22360: Diaminohydroxyphosphoribosylaminopyrimidine deaminase [K11752; EC 3.5.4.26, 1.1.1.193]
* ADU37_CDS07330: Mannoside ABC transport system, sugar-binding protein [K02035]
* ADU37_CDS07430: Mannoside ABC transport system, sugar-binding protein [K02035]
* ADU37_CDS09880: Dipeptide-binding ABC transporter, periplasmic substrate-binding component [K02035]
* ADU37_CDS18640: oligopeptide binding protein, putative [K02035]
* ADU37_CDS07320: Mannoside ABC transport system, permease protein 1 [K02033]
* ADU37_CDS09890: Dipeptide transport system permease protein DppB [K02033]
* ADU37_CDS18650: Oligopeptide transport system permease protein OppB [K02033]
* ADU37_CDS07310: Mannoside ABC transport system, permease protein 2 [K02034]
* ADU37_CDS09900: Dipeptide transport system permease protein DppC [K02034]
* ADU37_CDS12590: Dipeptide transport system permease protein DppC [K02034]
* ADU37_CDS18660: oligopeptide ABC transporter, permease protein [K02034]
* ADU37_CDS07300: Mannoside ABC transport system, ATP-binding protein 1 [K02031]
* ADU37_CDS09910: Oligopeptide transport ATP-binding protein OppD [K02031]
* ADU37_CDS12600: Dipeptide transport ATP-binding protein DppD [K02031]
* ADU37_CDS18670: putative ABC transport ATP binding protein [K02031]
* ADU37_CDS07290: Mannoside ABC transport system, ATP-binding protein 2 [K02032]
* ADU37_CDS09920: Oligopeptide transport ATP-binding protein OppF [K02032]
* ADU37_CDS12610: Dipeptide transport ATP-binding protein DppF [K02032]
* ADU37_CDS18680: dipeptide ABC transporter, ATP-binding protein [K02032]
* ADU37_CDS02450: Preprotein translocase secY subunit [K03076]
* ADU37_CDS03380: Signal recognition particle receptor protein FtsY (alpha subunit) [K03110]
* ADU37_CDS15180: Signal recognition particle, subunit Ffh SRP54 [K03106; EC 3.6.5.4]
